Pectin degradation in Phytophthora rubi

Class: Glycan metabolism. Proteins placed by automatic annotation (unreviewed entries).

Sub-pathway: 2-dehydro-3-deoxy-D-gluconate from pectin
Step 1 of 5: pectinesterase (EC 3.1.1.11). Genes: PR003_g29583 (A0A6A3H6H0), PR003_g23220 (A0A6A3H8G4), PR003_g22545 (A0A6A3IBJ5), PR003_g26597 (A0A6A3IDT4), PR003_g24094 (A0A6A3ITB7), PR003_g6902 (A0A6A3JCH1), PR003_g20967 (A0A6A3JR43), PR003_g13887 (A0A6A3MEU8), PR003_g313 (A0A6A3P9W1), PR003_g29469 (A0A6A4BLG4), PR003_g26176 (A0A6A4CBS9), PR003_g25112 (A0A6A4CH60), PR003_g23219 (A0A6A4D3C4), PR003_g22547 (A0A6A4DF38), PR003_g13204 (A0A6A4F9Q2), PR003_g4634 (A0A6A4FLQ7), PR003_g9111 (A0A6A4FVC6), PR003_g6901 (A0A6A4G1B8)
  [(1->4)-alpha-D-galacturonosyl methyl ester](n) + n H2O = [(1->4)-alpha-D-galacturonosyl](n) + n methanol + n H(+) [RHEA:22380]

Not placed at a step:
Other members. Genes: PR003_g24295 (A0A6A3JZD2), PR003_g14095 (A0A6A3LFF9), PR003_g4631 (A0A6A4FUI1)
